Carbohydrate-active enzymes of one genome, by CAZy family (locus or protein name [GenBank protein]).
Glycoside Hydrolases (GH) in 102 proteins; GlycosylTransferases (GT) in 49 proteins; Polysaccharide Lyases (PL) in 2 proteins; Carbohydrate Esterases (CE) in 5 proteins; Auxiliary Activitys (AA) in 6 proteins; Carbohydrate-Binding Modules (CBM) in 50 proteins

GH1 (6): A6E92_05285 [ARI51632.1]; A6E92_02170 [ARI51075.1]; A6E92_30545 [ARI56814.1]; A6E92_07735 [ARI52075.1]; A6E92_21085 [ARI54391.1]; A6E92_13530 [ARI53105.1]
GH2 (2): A6E92_00640 [ARI50806.1]; A6E92_29735 [ARI55882.1]
GH2+CBM42+CBM42 (1): A6E92_04935 [ARI51567.1]
GH3 (6): A6E92_29195 [ARI56789.1]; A6E92_09230 [ARI52347.1]; A6E92_21310 [ARI54429.1]; A6E92_30560 [ARI56027.1]; A6E92_13135 [ARI53036.1]; A6E92_23080 [ARI54730.1]
GH4 (2): A6E92_21680 [ARI54484.1]; A6E92_03535 [ARI51316.1]
GH5 (3): A6E92_09020 [ARI52309.1]; A6E92_04910 [ARI51563.1]; A6E92_08370 [ARI52190.1]
GH6 (3): A6E92_08400 [ARI52196.1]; A6E92_20900 [ARI54362.1]; A6E92_09975 [ARI52474.1]
GH6+CBM3 (1): A6E92_00820 [ARI50837.1]
GH10+CBM13 (1): A6E92_05710 [ARI51710.1]
GH13 (5): A6E92_05265 [ARI51628.1]; A6E92_08285 [ARI52177.1]; A6E92_31260 [ARI56149.1]; A6E92_24010 [ARI54890.1]; A6E92_08290 [ARI52178.1]
GH13+CBM20 (1): A6E92_24020 [ARI54891.1]
GH13+CBM41+CBM41+CBM48+GH13 (1): A6E92_24025 [ARI54892.1]
GH15 (2): A6E92_26145 [ARI55263.1]; A6E92_25825 [ARI55212.1]
GH16 (3): A6E92_23700 [ARI54837.1]; A6E92_29310 [ARI55808.1]; A6E92_21210 [ARI54412.1]
GH18 (3): A6E92_10035 [ARI52485.1]; A6E92_30530 [ARI56023.1]; A6E92_27970 [ARI55577.1]
GH18+CBM5 (1): A6E92_27895 [ARI55566.1]
GH20 (4): A6E92_30540 [ARI56025.1]; A6E92_20405 [ARI54276.1]; A6E92_11030 [ARI52661.1]; A6E92_04770 [ARI51537.1]
GH23 (1): A6E92_14370 [ARI56479.1]
GH25 (2): A6E92_08960 [ARI52298.1]; A6E92_30785 [ARI56068.1]
GH29 (1): A6E92_05280 [ARI51631.1]
GH30+CBM13 (1): A6E92_31365 [ARI56170.1]
GH31 (1): A6E92_28125 [ARI55606.1]
GH43 (2): A6E92_18575 [ARI56572.1]; A6E92_21405 [ARI56630.1]
GH55 (1): A6E92_09805 [ARI52446.1]
GH64 (2): A6E92_03195 [ARI51256.1]; A6E92_07625 [ARI52054.1]
GH65 (1): A6E92_30860 [ARI56080.1]
GH65+CBM32 (1): A6E92_10055 [ARI52489.1]
GH75 (1): A6E92_04415 [ARI51475.1]
GH76 (1): A6E92_21410 [ARI54444.1]
GH77 (1): A6E92_21725 [ARI54493.1]
GH81 (1): A6E92_13510 (fragment) [ARI56464.1]
GH84+CBM32 (1): A6E92_21715 [ARI54491.1]
GH101+CBM51 (1): A6E92_07620 [ARI52053.1]
GH109 (1): A6E92_28835 [ARI55729.1]
GH114 (1): A6E92_31285 [ARI56154.1]
GH154 (1): A6E92_02690 [ARI51166.1]
GH158+CBM32 (1): A6E92_02175 [ARI51076.1]
GH171 (1): A6E92_26680 [ARI55351.1]
GH178 (1): A6E92_23490 [ARI54802.1]
GH184 (1): A6E92_09740 [ARI56390.1]
GHnc (8): A6E92_22230 [ARI54583.1]; A6E92_25950 [ARI55233.1]; A6E92_03365 [ARI51286.1]; A6E92_31115 [ARI56122.1]; A6E92_01485 [ARI50953.1]; A6E92_25195 [ARI55096.1]; A6E92_10225 [ARI52521.1]; A6E92_01200 [ARI50905.1]
GHnc+CBM50 (3): A6E92_19705 [ARI54153.1]; A6E92_02140 [ARI51070.1]; A6E92_19700 [ARI54152.1]
GT1 (1): A6E92_05225 [ARI51622.1]
GT2 (16): A6E92_15080 [ARI56494.1]; A6E92_08415 [ARI52199.1]; A6E92_05785 [ARI51725.1]; A6E92_01565 [ARI50966.1]; A6E92_10945 [ARI56413.1]; A6E92_29615 [ARI56797.1]; A6E92_02825 [ARI51189.1]; A6E92_09995 [ARI52477.1]; A6E92_22590 [ARI54650.1]; A6E92_21995 [ARI54542.1]; A6E92_18265 [ARI53908.1]; A6E92_22045 [ARI54552.1]; A6E92_27995 [ARI55582.1]; A6E92_18840 [ARI54006.1]; A6E92_21215 [ARI54413.1]; A6E92_21565 [ARI54468.1]
GT4 (14): A6E92_01140 [ARI56259.1]; A6E92_24410 [ARI56694.1]; A6E92_29165 [ARI55781.1]; A6E92_21990 [ARI54541.1]; A6E92_26270 [ARI55286.1]; A6E92_13880 [ARI53167.1]; A6E92_26090 [ARI55256.1]; A6E92_23480 [ARI54800.1]; A6E92_27570 [ARI55504.1]; A6E92_09555 [ARI56385.1]; A6E92_05790 [ARI51726.1]; A6E92_05810 [ARI51730.1]; A6E92_22010 [ARI54545.1]; A6E92_01165 [ARI50898.1]
GT20 (1): A6E92_13615 [ARI53120.1]
GT28 (1): A6E92_24660 [ARI55004.1]
GT35 (1): A6E92_08280 [ARI52176.1]
GT39 (1): A6E92_19235 [ARI54073.1]
GT51 (4): A6E92_17345 [ARI53748.1]; A6E92_10170 [ARI52511.1]; A6E92_20650 [ARI54319.1]; A6E92_15620 [ARI53450.1]
GT81 (1): A6E92_13610 [ARI53119.1]
GT87 (1): A6E92_23385 [ARI54783.1]
GT119 (4): A6E92_24655 [ARI55003.1]; A6E92_21955 [ARI54535.1]; A6E92_15880 [ARI53497.1]; A6E92_08865 [ARI52281.1]
GT121 (1): A6E92_01150 [ARI50896.1]
GTnc (3): A6E92_03105 [ARI51238.1]; A6E92_20030 [ARI54211.1]; A6E92_23710 [ARI54839.1]
PL8 (1): A6E92_00270 [ARI50739.1]
PL31 (1): A6E92_25220 [ARI55101.1]
CE1 (1): A6E92_08075 [ARI56364.1]
CE4 (1): A6E92_02000 [ARI51046.1]
CE9 (1): A6E92_13640 [ARI53124.1]
CE14 (2): A6E92_10535 [ARI52575.1]; A6E92_09820 [ARI52448.1]
AA10 (5): A6E92_21100 [ARI54393.1]; A6E92_26420 [ARI55309.1]; A6E92_31165 [ARI56130.1]; A6E92_06170 [ARI51795.1]; A6E92_20920 [ARI54365.1]
AA10+CBM2 (1): A6E92_26515 [ARI55327.1]
CBM2+GH18 (2): A6E92_08665 [ARI52244.1]; A6E92_12220 [ARI52877.1]
CBM3+GHnc (1): A6E92_04775 [ARI51538.1]
CBM4+GH9+CBM2 (1): A6E92_26520 [ARI55328.1]
CBM5+GH19 (1): A6E92_17150 [ARI53715.1]
CBM6 (2): A6E92_02915 [ARI51204.1]; A6E92_03780 [ARI51360.1]
CBM11+GH3 (1): A6E92_07730 [ARI52074.1]
CBM12 (2): A6E92_17690 [ARI53806.1]; A6E92_17695 [ARI53807.1]
CBM12+GH19 (1): A6E92_00720 [ARI50819.1]
CBM13 (5): A6E92_03845 [ARI51370.1]; A6E92_10150 [ARI52507.1]; A6E92_00805 [ARI50834.1]; A6E92_07690 [ARI52066.1]; A6E92_06145 [ARI51792.1]
CBM16+GH18 (2): A6E92_10355 [ARI52544.1]; A6E92_07060 [ARI51953.1]
CBM25+CBM25+GH13 (1): A6E92_29770 [ARI55889.1]
CBM32+CBM32+CBM32+GH87 (1): A6E92_29830 [ARI55901.1]
CBM32+CBM32+GH16 (1): A6E92_30460 [ARI56010.1]
CBM32+GH55 (1): A6E92_30455 [ARI56009.1]
CBM32+GH87 (1): A6E92_00930 [ARI50858.1]
CBM35 (2): A6E92_22695 [ARI54669.1]; A6E92_05330 [ARI51641.1]
CBM48+GH13 (4): A6E92_08300 [ARI56370.1]; A6E92_05290 [ARI51633.1]; A6E92_08225 [ARI56366.1]; A6E92_05260 [ARI51627.1]
CBM50 (2): A6E92_08140 [ARI52152.1]; A6E92_03040 [ARI51227.1]
CBM50+GHnc (1): A6E92_00950 [ARI50861.1]
CBMnc+GH92 (1): A6E92_05615 [ARI51693.1]

The entry described above is Streptomyces sp. S8.